One subsystem of 2528037.3 (emmamglass/ProbioticsAndWomensHealth), a genome-scale metabolic model of Eikenella exigua: 20 reactions and 8 genes.
The model file names no subsystems; reactions are grouped by the subsystem or pathway that their identifiers have in BiGG, VMH, KEGG or MetaCyc, so a group may be only a fragment of its pathway.
Identifiers like eex:EZJ17_04905 are KEGG genes, often of other species, which seem to stand in for this genome's matching genes.

reaction | equation | compartment | EC | gene rule | PMID
glutathione-S-transferase | 2,3-Epoxyaflatoxin B1 + GSH ⇌ Aflatoxin B1exo-8,9-epoxide-GSH | cytosol | 2.5.1.18 | eex:EZJ17_04905 or cthe:Chro_0852 or eex:EZJ17_03190 or mrm:A7982_02346 or hsi:BOX17_13615 or she:Shewmr4_1759 | -
1,1-Dichloroethylene-Epoxide:Glutathione S-(Chloroepoxyethyl)Transferase [2-(S-Glutathionyl)Acetyl-Chloride-Forming] | 2,2-Dichlorooxirane + GSH ⇌ 2-(S-Glutathionyl)acetyl chloride + H+ + Cl- | cytosol | 2.5.1.18 | eex:EZJ17_04905 or cthe:Chro_0852 or eex:EZJ17_03190 or mrm:A7982_02346 or hsi:BOX17_13615 or she:Shewmr4_1759 | -
Trichloroethene:Glutathione S-(1,2-Dichlorovinyl)Transferase | TCE + GSH ⇌ DCVG + H+ + Cl- | cytosol | 2.5.1.18 | eex:EZJ17_04905 or cthe:Chro_0852 or eex:EZJ17_03190 or mrm:A7982_02346 or hsi:BOX17_13615 or she:Shewmr4_1759 | -
2-(S-Glutathionyl)Acetyl-Chloride:Glutathione 2-(S-Glutathionyl)Acetyltransferase | GSH + 2-(S-Glutathionyl)acetyl chloride ⇌ 2-(S-Glutathionyl)acetyl glutathione + H+ + Cl- | cytosol | 2.5.1.18 | eex:EZJ17_04905 or cthe:Chro_0852 or eex:EZJ17_03190 or mrm:A7982_02346 or hsi:BOX17_13615 or she:Shewmr4_1759 | -
Chloroacetyl-Chloride:Glutathione S-Chloroacetyltransferase | Chloroacetyl chloride + GSH ⇌ S-(2-Chloroacetyl)glutathione + H+ + Cl- | cytosol | 2.5.1.18 | eex:EZJ17_04905 or cthe:Chro_0852 or eex:EZJ17_03190 or mrm:A7982_02346 or hsi:BOX17_13615 or she:Shewmr4_1759 | -
1-Nitro-5-Hydroxy-6-Glutathionyl-5,6-Dihydronaphthalene Glutathione-Lyase (Epoxide-Forming) | 1-Nitronaphthalene-5,6-oxide + GSH ⇌ 1-Nitro-5-hydroxy-6-glutathionyl-5,6-dihydronaphthalene | cytosol | 2.5.1.18 | eex:EZJ17_04905 or cthe:Chro_0852 or eex:EZJ17_03190 or mrm:A7982_02346 or hsi:BOX17_13615 or she:Shewmr4_1759 | -
1-Nitro-7-Hydroxy-8-Glutathionyl-7,8-Dihydronaphthalene Glutathione-Lyase (Epoxide-Forming) | 1-Nitronaphthalene-7,8-oxide + GSH ⇌ 1-Nitro-7-hydroxy-8-glutathionyl-7,8-dihydronaphthalene | cytosol | 2.5.1.18 | eex:EZJ17_04905 or cthe:Chro_0852 or eex:EZJ17_03190 or mrm:A7982_02346 or hsi:BOX17_13615 or she:Shewmr4_1759 | -
2,3-Dihydro-2-S-Glutathionyl-3-Hydroxy Bromobenzene Glutathione-Lyase (Epoxide-Forming) | Bromobenzene-2,3-oxide + GSH ⇌ 2,3-Dihydro-2-S-glutathionyl-3-hydroxy bromobenzene | cytosol | 2.5.1.18 | eex:EZJ17_04905 or cthe:Chro_0852 or eex:EZJ17_03190 or mrm:A7982_02346 or hsi:BOX17_13615 or she:Shewmr4_1759 | -
7,8-dihydro-7-hydroxy-8-S-glutathionyl-benzo[a]pyrene hydrolase | Benzo[a]pyrene-cis-7,8-dihydrodiol + GSH ⇌ 7,8-Dihydro-7-hydroxy-8-S-glutathionyl-benzo[a]pyrene + H2O | cytosol | 2.5.1.18 | eex:EZJ17_04905 or cthe:Chro_0852 or eex:EZJ17_03190 or mrm:A7982_02346 or hsi:BOX17_13615 or she:Shewmr4_1759 | -
(1S)-Hydroxy-(2S)-Glutathionyl-1,2-Dihydronaphthalene Glutathione-Lyase (Epoxide-Forming) | (1S,2R)-Naphthalene epoxide + GSH ⇌ (1S)-Hydroxy-(2S)-glutathionyl-1,2-dihydronaphthalene | cytosol | 2.5.1.18 | eex:EZJ17_04905 or cthe:Chro_0852 or eex:EZJ17_03190 or mrm:A7982_02346 or hsi:BOX17_13615 or she:Shewmr4_1759 | -
S-(2,2-Dichloro-1-Hydroxy)Ethyl-Glutathione 2,2-Dichloroacetaldehyde-Lyase (Glutathione-Forming) | 2,2-Dichloroacetaldehyde + GSH ⇌ S-(2,2-Dichloro-1-hydroxy)ethyl glutathione | cytosol | 2.5.1.18 | eex:EZJ17_04905 or cthe:Chro_0852 or eex:EZJ17_03190 or mrm:A7982_02346 or hsi:BOX17_13615 or she:Shewmr4_1759 | -
4,5-Dihydro-4-Hydroxy-5-S-Glutathionyl-Benzo[A]Pyrene Glutathione-Lyase (Epoxide-Forming) | Benzo[a]pyrene-4,5-oxide + GSH ⇌ 4,5-Dihydro-4-hydroxy-5-S-glutathionyl-benzo[a]pyrene | cytosol | 2.5.1.18 | eex:EZJ17_04905 or cthe:Chro_0852 or eex:EZJ17_03190 or mrm:A7982_02346 or hsi:BOX17_13615 or she:Shewmr4_1759 | -
2-Bromoacetaldehyde:Glutathione S-(Formylmethyl)Transferase | 2-Bromoacetaldehyde + GSH ⇌ HBr + S-(Formylmethyl)glutathione + H+ | cytosol | 2.5.1.18 | eex:EZJ17_04905 or cthe:Chro_0852 or eex:EZJ17_03190 or mrm:A7982_02346 or hsi:BOX17_13615 or she:Shewmr4_1759 | -
1,2-Dibromoethane:Glutathione Ethylenetransferase | 1,2-Dibromoethane + GSH ⇌ Glutathione episulfonium ion + H+ + 2 HBr | cytosol | 2.5.1.18 | eex:EZJ17_04905 or cthe:Chro_0852 or eex:EZJ17_03190 or mrm:A7982_02346 or hsi:BOX17_13615 or she:Shewmr4_1759 | -
(1R)-Glutathionyl-(2R)-Hydroxy-1,2-Dihydronaphthalene Glutathione-Lyase (Epoxide-Forming) | GSH + (1S,2R)-Naphthalene epoxide ⇌ (1R)-Glutathionyl-(2R)-hydroxy-1,2-dihydronaphthalene | cytosol | 2.5.1.18 | eex:EZJ17_04905 or cthe:Chro_0852 or eex:EZJ17_03190 or mrm:A7982_02346 or hsi:BOX17_13615 or she:Shewmr4_1759 | -
3,4-Dihydro-3-Hydroxy-4-S-Glutathionyl Bromobenzene Glutathione-Lyase (Epoxide-Forming) | Bromobenzene-3,4-oxide + GSH ⇌ 3,4-Dihydro-3-hydroxy-4-S-glutathionyl bromobenzene | cytosol | 2.5.1.18 | eex:EZJ17_04905 or cthe:Chro_0852 or eex:EZJ17_03190 or mrm:A7982_02346 or hsi:BOX17_13615 or she:Shewmr4_1759 | -
1-Nitro-5-Glutathionyl-6-Hydroxy-5,6-Dihydronaphthalene Glutathione-Lyase (Epoxide-Forming) | GSH + 1-Nitronaphthalene-5,6-oxide ⇌ 1-Nitro-5-glutathionyl-6-hydroxy-5,6-dihydronaphthalene | cytosol | 2.5.1.18 | eex:EZJ17_04905 or cthe:Chro_0852 or eex:EZJ17_03190 or mrm:A7982_02346 or hsi:BOX17_13615 or she:Shewmr4_1759 | -
(1R)-Hydroxy-(2R)-Glutathionyl-1,2-Dihydronaphthalene Glutathione-Lyase (Epoxide-Forming) | (1R,2S)-Naphthalene epoxide + GSH ⇌ (1R)-Hydroxy-(2R)-glutathionyl-1,2-dihydronaphthalene | cytosol | 2.5.1.18 | eex:EZJ17_04905 or cthe:Chro_0852 or eex:EZJ17_03190 or mrm:A7982_02346 or hsi:BOX17_13615 or she:Shewmr4_1759 | -
1-Nitro-7-Glutathionyl-8-Hydroxy-7,8-Dihydronaphthalene Glutathione-Lyase (Epoxide-Forming) | GSH + 1-Nitronaphthalene-7,8-oxide ⇌ 1-Nitro-7-glutathionyl-8-hydroxy-7,8-dihydronaphthalene | cytosol | 2.5.1.18 | eex:EZJ17_04905 or cthe:Chro_0852 or eex:EZJ17_03190 or mrm:A7982_02346 or hsi:BOX17_13615 or she:Shewmr4_1759 | -
Trichloroethanol:NAD+ oxidoreductase | Chloral hydrate + NADH + H+ ⇌ Trichloroethanol + H2O + NAD | cytosol | 1.1.1.1 | eex:EZJ17_08320 or std:SPPN_10495 | -

Genes: eex:EZJ17_04905, cthe:Chro_0852, eex:EZJ17_03190, mrm:A7982_02346, hsi:BOX17_13615, she:Shewmr4_1759, eex:EZJ17_08320, std:SPPN_10495

Subsystem: Metabolism of xenobiotics by cytochrome P450